Clusters of the STRING functional association network
Organism: Bos taurus

Mixed, incl. E3 ubiquitin-protein ligase RNF213, and Flavin monooxygenase (FMO) 1: FAM162A, NUDCD2, RTP3, CNN3, LOC100140223, SECTM1, LOC107131254, LOC514011, ENSBTAP00000062048, ENSBTAP00000065677, ZMYND15, SHTN1, GPR155
Mixed, incl. E3 ubiquitin-protein ligase RNF213, and Flavin monooxygenase (FMO) 1: RTP3, LOC100140223, SECTM1, ENSBTAP00000062048, ENSBTAP00000065677, ZMYND15, GPR155
Mixed, incl. Protein of unknown function DUF1075, and NudC family: FAM162A, NUDCD2, CNN3, LOC107131254, SHTN1
Mostly uncharacterized, incl. Cyclin-dependent protein serine/threonine kinase activator activity, and TSC-22 / Dip / Bun: DIPK1C, RBBP8NL, JKAMP, ARHGAP24, THEMIS2, MIB1, CDK5, ITGB1BP2, ANTXR2, CRYBA2, TSC22D4, DENND4A, HSF2BP, EFEMP1, NRBP1, TSC22D2, AATK, TSC22D1-2, MDM1, FIBP, CABLES2, C15H11orf74, FAM102A, NHS, CCNYL1, ZBTB38, CDK5R2, CDK5R1, TSC22D1, CDK14, ANTXR1, ENSBTAP00000061868, ZMYM4, DLEU7, CABLES1, ZNF286A, CDK16, DYM, CCNY, ZFP30, TRIP11
Mixed, incl. Cyclin-dependent protein serine/threonine kinase activator activity, and TSC-22 / Dip / Bun: DIPK1C, JKAMP, ARHGAP24, THEMIS2, CDK5, ANTXR2, CRYBA2, TSC22D4, DENND4A, HSF2BP, NRBP1, TSC22D2, AATK, TSC22D1-2, MDM1, C15H11orf74, FAM102A, CCNYL1, CDK5R2, CDK5R1, TSC22D1, CDK14, ANTXR1, ZNF286A, CDK16, CCNY, ZFP30
Mixed, incl. TSC-22 / Dip / Bun, and Anthrax toxin receptor, C-terminal: DIPK1C, JKAMP, ARHGAP24, THEMIS2, ANTXR2, TSC22D4, DENND4A, NRBP1, TSC22D2, TSC22D1-2, C15H11orf74, FAM102A, TSC22D1, ANTXR1, ZNF286A, ZFP30
Mixed, incl. N-term cysteine-rich ER, FAM69, and Negative regulation of Rac protein signal transduction: DIPK1C, ARHGAP24, DENND4A, ZNF286A, ZFP30
Mixed, incl. TSC-22 / Dip / Bun, and EEIG1/2-like: TSC22D4, NRBP1, TSC22D2, TSC22D1-2, C15H11orf74, FAM102A, TSC22D1
Mixed, incl. Protein kinase 5 complex, and Cyclin Y: CDK5, CRYBA2, HSF2BP, AATK, MDM1, CCNYL1, CDK5R2, CDK5R1, CDK14, CDK16, CCNY
Protein kinase 5 complex, and Negative regulation of centriole replication: CDK5, CRYBA2, AATK, MDM1, CDK5R2, CDK5R1
Cyclin Y, and Cytoplasmic cyclin-dependent protein kinase holoenzyme complex: HSF2BP, CCNYL1, CDK14, CDK16, CCNY
Mixed, incl. CDK5 and ABL1 enzyme substrate 1/2, and CHORD domain: RBBP8NL, ITGB1BP2, EFEMP1, FIBP, CABLES2, ZBTB38, DLEU7, CABLES1, DYM, TRIP11
Mixed, incl. CHORD domain, and GRIP domain: ITGB1BP2, ZBTB38, DLEU7, DYM, TRIP11
CDK5 and ABL1 enzyme substrate 1/2, and DNA endonuclease RBBP8-like: RBBP8NL, EFEMP1, FIBP, CABLES2, CABLES1
Mixed, incl. Small-subunit processome, Utp12, and U3 snoRNA binding: NOL6, UTP4, WDR43, WDR3, UTP18, UTP15, TBL3, WDR75, RRP9, PWP2
Small-subunit processome, Utp12, and CURI complex: NOL6, WDR3, UTP18, TBL3, PWP2
Mostly uncharacterized, incl. NEMP family, and DNA catabolic process, endonucleolytic: FIGNL1, C22H3orf14, SLC49A4, DNASE2, ZNF367, THSD7A, CCDC150, CEP85, DNASE1L2, C8H9orf40, UBALD2, GSTCD, NEMP1, NEMP2, DEPDC1B, CCDC34, SPATA48, IQCK, CCDC77, REEP4, C24H18orf54, ZC2HC1A
Mostly uncharacterized, incl. NEMP family, and Cep85/Cep85L: C22H3orf14, SLC49A4, ZNF367, CCDC150, CEP85, C8H9orf40, UBALD2, GSTCD, NEMP1, DEPDC1B, CCDC34, IQCK, CCDC77, REEP4, C24H18orf54, ZC2HC1A
Mostly uncharacterized, incl. NEMP family, and Cep85/Cep85L: C22H3orf14, CEP85, C8H9orf40, UBALD2, GSTCD, NEMP1, DEPDC1B, CCDC34, CCDC77, REEP4, C24H18orf54
Mixed, incl. NEMP family, and Methyltransferase domain: GSTCD, NEMP1, DEPDC1B, CCDC34, CCDC77
Mixed, incl. Deoxyribonuclease II, and Corneocyte development: FIGNL1, DNASE2, THSD7A, DNASE1L2, SPATA48
Mixed, incl. Fibroblast growth factor receptor binding, and PDGF/VEGF domain: FGF18, KDR, FGF8, KIT, FGF2, MET, FGF16, FGF23, FGF3, VEGFD, FGFR4, ANGPT2, FGF21, FGF6, VEGFB, KL, ANGPT1, KLB, VEGFC, FGF19, FGF5, KITLG, HGF, TEK, ANGPT4, FGFRL1, FLT4, FGFBP1, PDGFD, FGF20, FLT1, PDGFC, FGF17, CDH5, FGF9, VEGFA, PDGFB, FGF1, FGFR1, FGFR2, FGF7, PDGFA, TIE1, PDGFRB, FGF10, PECAM1, PDGFRA, CD34, FGFR3, PGF, FGF22
Mixed, incl. PDGF/VEGF domain, and Tyrosine-protein kinase, receptor class III, conserved site: KDR, KIT, VEGFD, ANGPT2, FGF21, VEGFB, ANGPT1, VEGFC, KITLG, TEK, ANGPT4, FLT4, PDGFD, FGF20, FLT1, PDGFC, CDH5, FGF9, VEGFA, PDGFB, PDGFA, TIE1, PDGFRB, PECAM1, PDGFRA, CD34, PGF
Mixed, incl. VEGF ligand-receptor interactions, and Tie signaling pathway: KDR, KIT, ANGPT2, FGF21, VEGFB, ANGPT1, KITLG, TEK, ANGPT4, FGF20, FLT1, CDH5, FGF9, VEGFA, TIE1, PECAM1, CD34, PGF
Mixed, incl. VEGF ligand-receptor interactions, and Melanocyte migration: KDR, KIT, FGF21, VEGFB, KITLG, FGF20, FLT1, CDH5, FGF9, VEGFA, PECAM1, CD34, PGF
Positive regulation of endothelial cell chemotaxis by VEGF-activated vascular endothelial growth factor receptor signaling pathway, and IL-40-like, Ig domain: KDR, FGF20, CDH5, VEGFA, PECAM1
Positive regulation of rRNA processing, and t-UTP complex: UTP4, WDR43, UTP15, WDR75, RRP9
Tie signaling pathway, and Lymphatic endothelial cell differentiation: ANGPT2, ANGPT1, TEK, ANGPT4, TIE1
Platelet-derived growth factor receptor binding: PDGFD, PDGFC, PDGFB, PDGFA, PDGFRB, PDGFRA
Fibroblast growth factor receptor binding, and Fibroblast growth factor receptor family: FGF18, FGF2, MET, FGF16, FGF23, FGFR4, FGF6, KL, KLB, FGF19, FGF5, HGF, FGF17, FGF1, FGFR1, FGFR2, FGF7, FGF10, FGFR3, FGF22
FGFR4 ligand binding and activation, and FGFR1c and Klotho ligand binding and activation: FGF18, FGF2, FGF23, FGFR4, KL, KLB, FGF19, FGF17, FGF1, FGFR1, FGFR3, FGF22
FGFR1b ligand binding and activation, and FGFR3b ligand binding and activation: FGF2, FGF17, FGF1, FGFR1, FGFR3, FGF22
betaKlotho-mediated ligand binding, and FGFR1c and Klotho ligand binding and activation: FGF18, FGF23, FGFR4, KL, KLB, FGF19
Activated NTRK2 signals through PLCG1, and Nerve growth factor binding: BDNF, NGFR, NTRK2, NTF4, NGF, SORT1
ERBB2 signaling pathway, and Neuregulin: BTC, NRG3, EREG, ERBB3, AREG, HBEGF, ERBB2, NRG1, NRG1-2, NRG2, NRG4, TGFA, ENSBTAP00000069493, EGFR, ERBB4, ENSBTAP00000074593
ERBB2 signaling pathway: BTC, EREG, ERBB3, AREG, HBEGF, ERBB2, NRG1, NRG1-2, TGFA, EGFR, ERBB4
Tyrosine protein kinase, EGF/ERB/XmrK receptor, and Neuregulin: ERBB3, ERBB2, NRG1, NRG1-2, ERBB4
Mixed, incl. Insulin-like growth factor binding, and Insulin receptor substrate: INSRR, IGFBP2, IRS4, PTPN1, INSR, IGFBP7, PRKCE, IRS1, IGF1R, IGF2R, IGFALS, IGFBP3, IRS2, IGF1, IGFBP1, LOC107131843, GRB10, IGFBP6, IGFBP5, PTPRF, PAPPA, IGF2, INS
IRS activation, and Insulin receptor complex: INSRR, IRS4, PTPN1, INSR, IRS1, IGF1R, IRS2, GRB10, PTPRF, INS
IRS activation, and Regulation of glycogen catabolic process: IRS1, IGF1R, IRS2, GRB10, INS
